A KEGG organism pathway
Organism: Pelodiscus sinensis (Chinese soft-shelled turtle) (Eukaryotes > Animals > Reptiles > Testudines)
Projected from a reference pathway through KEGG orthologs, so not all of it need apply to this organism.

Reaction sequence 1
1) Lactosylceramide => GM3. CMP-N-acetylneuraminate + Lactosylceramide <=> CMP + GM3 (R05937, EC 2.4.3.9). Catalysed by lactosylceramide alpha-2,3-sialyltransferase (sialyltransferase 9): ST3GAL5 (102453544).
2) GM3 => GD3. CMP-N-acetylneuraminate + GM3 <=> CMP + GD3 (R05940, EC 2.4.3.8). Catalysed by alpha-N-acetylneuraminate alpha-2,8-sialyltransferase (sialyltransferase 8A): ST8SIA1 (102462829).
3) GD3 => GT3. CMP-N-acetylneuraminate + GD3 <=> CMP + GT3 (R05947, EC 2.4.3.8). Catalysed by alpha-N-acetyl-neuraminate alpha-2,8-sialyltransferase (sialyltransferase 8E): ST8SIA5 (102461276); alpha-N-acetylneuraminate alpha-2,8-sialyltransferase (sialyltransferase 8A): ST8SIA1.

Further reactions
* Asialo-GM1 => GM1b. CMP-N-acetylneuraminate + Asialo-GM1 <=> CMP + GM1b (R05957, EC 2.4.3.2). Catalysed by beta-galactoside alpha-2,3-sialyltransferase (sialyltransferase 4A): ST3GAL1 (102456540); beta-galactoside alpha-2,3-sialyltransferase (sialyltransferase 4B): ST3GAL2 (102454202).
* GM1b => GD1c. CMP-N-acetylneuraminate + GM1b <=> CMP + GD1c (R05958). Catalysed by alpha-N-acetyl-neuraminate alpha-2,8-sialyltransferase (sialyltransferase 8E): ST8SIA5.
* GM1b => GD1a. CMP-N-acetylneuraminate + GM1b <=> CMP + GD1a (R05959, EC 2.4.3.7). Catalysed by N-acetylgalactosaminide alpha-2,6-sialyltransferase (sialyltransferase 7C): ST6GALNAC3 (102457102); N-acetylgalactosaminide alpha-2,6-sialyltransferase (sialyltransferase 7D): ST6GALNAC4 (102443948); N-acetylgalactosaminide alpha-2,6-sialyltransferase (sialyltransferase 7E): ST6GALNAC5 (102455340); N-acetylgalactosaminide alpha-2,6-sialyltransferase (sialyltransferase 7F): ST6GALNAC6 (102444183).
* GM1 => GD1a. CMP-N-acetylneuraminate + GM1 <=> CMP + GD1a (R05942, EC 2.4.3.2). Catalysed by beta-galactoside alpha-2,3-sialyltransferase (sialyltransferase 4A): ST3GAL1; beta-galactoside alpha-2,3-sialyltransferase (sialyltransferase 4B): ST3GAL2.
* GD1a => GT1a. CMP-N-acetylneuraminate + GD1a <=> CMP + GT1a (R05943, EC 2.4.3.-). Catalysed by alpha-N-acetyl-neuraminate alpha-2,8-sialyltransferase (sialyltransferase 8E): ST8SIA5.
* GD1a => GT1aalpha. CMP-N-acetylneuraminate + GD1a <=> CMP + GT1aalpha (R05945). Catalysed by N-acetylgalactosaminide alpha-2,6-sialyltransferase (sialyltransferase 7F): ST6GALNAC6.
* GM1 => GM2. GM1 + H2O <=> GM2 + D-Galactose (R06010, EC 3.2.1.23). Catalysed by beta-galactosidase: GLB1 (102445232).
* GM2 => GM3. GM2 + H2O <=> GM3 + N-Acetyl-D-galactosamine (R06004, EC 3.2.1.52). Catalysed by hexosaminidase: HEXA (102446513), HEXB (102461554).
* GD1b => GT1b. CMP-N-acetylneuraminate + GD1b <=> CMP + GT1b (R05949, EC 2.4.3.2). Catalysed by beta-galactoside alpha-2,3-sialyltransferase (sialyltransferase 4A): ST3GAL1; beta-galactoside alpha-2,3-sialyltransferase (sialyltransferase 4B): ST3GAL2.
* GT1b => GQ1b. CMP-N-acetylneuraminate + GT1b <=> CMP + GQ1b (R05950, EC 2.4.99.-). Catalysed by alpha-N-acetyl-neuraminate alpha-2,8-sialyltransferase (sialyltransferase 8E): ST8SIA5.
* GT1b => GQ1balpha. CMP-N-acetylneuraminate + GT1b <=> CMP + GQ1balpha (R05951). Catalysed by N-acetylgalactosaminide alpha-2,6-sialyltransferase (sialyltransferase 7F): ST6GALNAC6.

Other genes on the map
* SLC33A1 (102463320): MFS transporter, PAT family, solute carrier family 33 (acetyl-CoA transportor), member 1 [K03372; EC 2.3.1.-]

Name of this pathway: Glycosphingolipid biosynthesis - ganglio series - Pelodiscus sinensis (Chinese soft-shelled turtle)
KEGG pathway pss00604
Class: Metabolism > Glycan biosynthesis and metabolism

Modules complete in this genome
* Glycosphingolipid biosynthesis, ganglio series, LacCer => GT3 (M00069)
